Organism: Natrarchaeobaculum aegyptiacum. Proteins placed by automatic annotation (unreviewed entries).

Sub-pathway: CoA from (R)-pantothenate
Step 3 of 5: phosphopantothenoylcysteine decarboxylase (EC 4.1.1.36); phosphopantothenate--cysteine ligase (CTP) (EC 6.3.2.5). Genes: coaBC (B1756_02120, A0A2Z2HNW9)
  N-[(R)-4-phosphopantothenoyl]-L-cysteine + H(+) = (R)-4'-phosphopantetheine + CO2 [RHEA:16793]
  (R)-4'-phosphopantothenate + L-cysteine + CTP = N-[(R)-4-phosphopantothenoyl]-L-cysteine + CMP + diphosphate + H(+) [RHEA:19397]
Step 4 of 5: pantetheine-phosphate adenylyltransferase (EC 2.7.7.3). Genes: coaD (B1756_01165, A0A2Z2HSW2)
  (R)-4'-phosphopantetheine + ATP + H(+) = 3'-dephospho-CoA + diphosphate [RHEA:19801]

Not placed at a step:
Member: 3-methyl-2-oxobutanoate hydroxymethyltransferase (EC 2.1.2.11). Genes: panB (B1756_04490, A0A2Z2HZE9)
  (6R)-5,10-methylene-5,6,7,8-tetrahydrofolate + 3-methyl-2-oxobutanoate + H2O = 2-dehydropantoate + (6S)-5,6,7,8-tetrahydrofolate [RHEA:11824]
Member: 2-dehydropantoate 2-reductase (EC 1.1.1.169). Genes: B1756_08535 (A0A2Z2HRJ5), B1756_14900 (A0A2Z2I2C1)
  (R)-pantoate + NADP(+) = 2-dehydropantoate + NADPH + H(+) [RHEA:16233]
  (R)-pantoate + NAD(+) = 2-dehydropantoate + NADH + H(+) [RHEA:61292]
Member: aspartate 1-decarboxylase (EC 4.1.1.11). Genes: mfnA (B1756_06520, A0A2Z2HQZ6)
  L-aspartate + H(+) = beta-alanine + CO2 [RHEA:19497]
Member: 4-phosphopantoate--beta-alanine ligase (EC 6.3.2.36). Genes: B1756_12365 (A0A2Z2HX44)
  (R)-4-phosphopantoate + beta-alanine + ATP = (R)-4'-phosphopantothenate + AMP + diphosphate + H(+) [RHEA:27930]
Member: pantoate kinase (EC 2.7.1.169). Genes: B1756_12350 (A0A2Z2HT77)
  (R)-pantoate + ATP = (R)-4-phosphopantoate + ADP + H(+) [RHEA:28246]
Member: GTP-dependent dephospho-CoA kinase (EC 2.7.1.237). Genes: B1756_04160 (A0A2Z2HU71)
  3'-dephospho-CoA + GTP = GDP + CoA + H(+) [RHEA:61156]

Pathway: coenzyme A biosynthesis (cofactor biosynthesis) in Natrarchaeobaculum aegyptiacum.
